# RNA processing > RNA modification > mRNA polyadenylation > Cleavage and Polyadenylation Specificity Factor (CPSF) complex > nuclease component CPSF73-II

Organism: Marchantia polymorpha
Source: MapMan bin assignment (MapMan store resource 538)

Genes assigned to this bin (1):
- mapoly0023s0072

Identifier: 16.2.2.2.4
Parent bin: RNA processing > RNA modification > mRNA polyadenylation > Cleavage and Polyadenylation Specificity Factor (CPSF) complex
